One subsystem of EMBL GEMs Kriegella aquimaris DSM 19886, a genome-scale metabolic model of Kriegella aquimaris DSM 19886: 38 reactions and 21 genes.
The model file names no subsystems; reactions are grouped by the subsystem or pathway that their identifiers have in BiGG, VMH, KEGG or MetaCyc, so a group may be only a fragment of its pathway.

reaction | equation | compartment | EC | gene rule | PMID
Acetoacetate transport via proton symport | Acetoacetate [extracellular space] + H+ [extracellular space] ⇌ Acetoacetate [cytosol] + H+ [cytosol] | several | - | WP_089887193.1 | -
Acetaldehyde reversible transport | Acetaldehyde [extracellular space] ⇌ Acetaldehyde [cytosol] | several | - | none (spontaneous) | -
L alanine reversible transport via proton symport | L-Alanine [extracellular space] + H+ [extracellular space] ⇌ L-Alanine [cytosol] + H+ [cytosol] | several | - | WP_089895056.1 | -
D arabinose reversible transport | D Arabinose [extracellular space] ⇌ D Arabinose [cytosol] | several | - | - | -
ARGtiDF | L-Arginine [extracellular space] ⇌ L-Arginine [cytosol] | several | - | WP_089887909.1 | -
Butyrate transport via proton symport, reversible | Butyrate (n-C4:0) [extracellular space] + H+ [extracellular space] ⇌ Butyrate (n-C4:0) [cytosol] + H+ [cytosol] | several | - | WP_089887193.1 | -
Benzoate transport (diffusion) | Benzoate [extracellular space] ⇌ Benzoate [cytosol] | several | - | none (spontaneous) | -
CO2 transporter via diffusion | CO2 [extracellular space] ⇌ CO2 [cytosol] | several | - | none (spontaneous) | -
Deoxyadenosine transport in via proton symport | Deoxyadenosine [extracellular space] + H+ [extracellular space] → Deoxyadenosine [cytosol] + H+ [cytosol] | several | - | WP_089888559.1 | -
Deoxycytidine transport in via proton symport | Deoxycytidine [extracellular space] + H+ [extracellular space] → Deoxycytidine [cytosol] + H+ [cytosol] | several | - | WP_089888559.1 | -
Deoxyribose transport via ABC system | ATP [cytosol] + H2O [cytosol] + Deoxyribose [extracellular space] → ADP [cytosol] + H+ [cytosol] + Phosphate [cytosol] + Deoxyribose [cytosol] | several | - | - | -
Deoxyuridine transport in via proton symport | Deoxyuridine [extracellular space] + H+ [extracellular space] → Deoxyuridine [cytosol] + H+ [cytosol] | several | - | WP_089888559.1 | -
L-fucose transport via proton symport | L-Fucose [extracellular space] + H+ [extracellular space] ⇌ L-Fucose [cytosol] + H+ [cytosol] | several | - | WP_089894761.1 | -
D-glucose transport in via proton symport | D-Glucose [extracellular space] + H+ [extracellular space] → D-Glucose [cytosol] + H+ [cytosol] | several | - | WP_089888129.1 | -
Glyceraldehyde facilitated diffusion | D-Glyceraldehyde [extracellular space] ⇌ D-Glyceraldehyde [cytosol] | several | - | WP_089895647.1 | -
Glycerol transport via channel | Glycerol [cytosol] ⇌ Glycerol [extracellular space] | several | - | WP_089895647.1 | -
Glycine reversible transport via proton symport | Glycine [extracellular space] + H+ [extracellular space] ⇌ Glycine [cytosol] + H+ [cytosol] | several | - | WP_089895056.1 | -
Glutathione transport | Reduced glutathione [extracellular space] → Reduced glutathione [cytosol] | several | - | - | -
H2O transport via diffusion | H2O [extracellular space] ⇌ H2O [cytosol] | several | - | none (spontaneous) | -
H2St | Hydrogen sulfide [extracellular space] ⇌ Hydrogen sulfide [cytosol] | several | - | none (spontaneous) | -
L-idonate transport via proton symport, reversible | H+ [extracellular space] + L-Idonate [extracellular space] ⇌ H+ [cytosol] + L-Idonate [cytosol] | several | 3.6.3 | WP_089886796.1 | -
Lactose transport via proton symport | H+ [extracellular space] + Lactose [extracellular space] ⇌ H+ [cytosol] + Lactose [cytosol] | several | - | - | -
LYStiDF | L-Lysine [extracellular space] ⇌ L-Lysine [cytosol] | several | - | WP_089887909.1 | -
Nicotinic acid transport | Nicotinate [extracellular space] → Nicotinate [cytosol] | several | - | - | -
Sodium proton antiporter  HNA is 11 | Sodium [cytosol] + H+ [extracellular space] → H+ [cytosol] + Sodium [extracellular space] | several | - | WP_089884873.1 or WP_089887455.1 or WP_089888045.1 or WP_089893329.1 | -
Ammonia reversible transport | Ammonium [extracellular space] ⇌ Ammonium [cytosol] | several | - | WP_089884318.1 (can also be spontaneous) | -
NMN permease | NMN [extracellular space] → NMN [cytosol] | several | - | WP_089886741.1 | -
O2 transport  diffusion | O2 [extracellular space] ⇌ O2 [cytosol] | several | - | none (spontaneous) | -
Ornithine transport via diffusion | Ornithine [extracellular space] ⇌ Ornithine [cytosol] | several | - | WP_089887909.1 | -
Phosphate reversible transport via symport | H+ [extracellular space] + Phosphate [extracellular space] ⇌ H+ [cytosol] + Phosphate [cytosol] | several | - | WP_089893260.1 | -
Pantothenate reversible transport via proton symport | H+ [extracellular space] + (R)-Pantothenate [extracellular space] ⇌ H+ [cytosol] + (R)-Pantothenate [cytosol] | several | - | WP_089893843.1 | -
L proline reversible transport via proton symport | H+ [extracellular space] + L-Proline [extracellular space] ⇌ H+ [cytosol] + L-Proline [cytosol] | several | - | WP_089884086.1 or WP_089887075.1 or WP_089888839.1 | -
Na+/Proline-L symporter | Sodium [extracellular space] + L-Proline [extracellular space] → Sodium [cytosol] + L-Proline [cytosol] | several | - | WP_089894560.1 | -
SO4t4 2 | 2 Sodium [extracellular space] + Sulfate [extracellular space] → 2 Sodium [cytosol] + Sulfate [cytosol] | several | - | WP_089886496.1 | -
Thiamine transport in via proton symport | H+ [extracellular space] + Thiamin [extracellular space] → H+ [cytosol] + Thiamin [cytosol] | several | - | - | -
Urea transport via facilitate diffusion | Urea [extracellular space] ⇌ Urea [cytosol] | several | - | WP_089895647.1 | -
Uridine transport in via proton symport | H+ [extracellular space] + Uridine [extracellular space] → H+ [cytosol] + Uridine [cytosol] | several | - | WP_089888559.1 | -
Xanthosine transport in via proton symport | H+ [extracellular space] + Xanthosine [extracellular space] ⇌ H+ [cytosol] + Xanthosine [cytosol] | several | - | - | -

Genes: WP_089887193.1, WP_089895056.1, WP_089887909.1, WP_089888559.1, WP_089894761.1, WP_089888129.1, WP_089895647.1, WP_089886796.1, WP_089884873.1, WP_089887455.1, WP_089888045.1, WP_089893329.1, WP_089884318.1, WP_089886741.1, WP_089893260.1, WP_089893843.1, WP_089884086.1, WP_089887075.1, WP_089888839.1, WP_089894560.1, WP_089886496.1

Subsystem: Transport, extracellular